Organism: Sequoiadendron giganteum
Source: MapMan bin assignment (PLAZA 5.0)

Genes assigned to this bin (2):
- SEGI_28379
- SEGI_08682

MapMan bin: External stimuli response > pathogen > pattern-triggered immunity (PTI) network > bacterial elicitor response > FLS2-BAK1 flagellin receptor complex > co-receptor kinase component (BAK1)
Identifier: 26.9.1.1.1.2
Parent bin: External stimuli response > pathogen > pattern-triggered immunity (PTI) network > bacterial elicitor response > FLS2-BAK1 flagellin receptor complex
